MapMan bin: Photosynthesis > photorespiration > glycerate:glycolate transporter
Species: Chenopodium quinoa
Database: MapMan bin assignment (PLAZA 5.0)
Identifier: 1.3.8
Parent bin: Photosynthesis > photorespiration

Genes assigned to this bin (2):
- LOC110730083 (plastidal glycolate/glycerate translocator 1, chloroplastic-like)
- LOC110732641 (plastidal glycolate/glycerate translocator 1, chloroplastic-like)
